A KEGG organism pathway
Organism: Lactobacillus apis (Prokaryotes > Bacteria > Bacilli > Lactobacillus)
Derived from the reference map by orthology, which does not show that the pathway is active here.
Only part of this genome's gene assignments is listed here.

Genes:
  ffs (DKL56_05610): signal recognition particle 4.5S RNA [K01983]
  DKL56_02615: preprotein translocase subunit SecA [K03070; EC 7.4.2.8]
  lepB (DKL56_04050): signal peptidase I [K03100; EC 3.4.21.89]
  lepB (DKL56_07130): signal peptidase I [K03100; EC 3.4.21.89]
  DKL56_03925: signal peptidase II [K03101; EC 3.4.23.36]
  DKL56_04630: signal recognition particle protein [K03106; EC 3.6.5.4]
  DKL56_04650: signal recognition particle-docking protein FtsY [K03110]
  yajC (DKL56_05470): preprotein translocase subunit YajC [K03210]

This pathway is Protein export - Lactobacillus apis.
KEGG pathway lapi03060
Class: Genetic Information Processing > Folding, sorting and degradation

The protein export is the active transport of proteins from the cytoplasm to the exterior of the cell, or to the periplasmic compartment in Gram-negative bacteria. The sec dependent pathway is the general protein export system that transports newly synthesized proteins into or across the cell membrane. The translocation channel is formed from a conserved trimeric membrane protein complex, called the Sec61/SecY complex. The twin-arginine translocation (Tat) pathway is another protein transport system that transports folded proteins in bacteria, archaea, and chloroplasts. Many Tat systems comprise three functionally different membrane proteins, TatA, TatB, and TatC, but TatA and TatE seem to have overlapping functions, with TatA having by far the more important role.
